Organism: Rattus norvegicus (translated from human by orthology)
Evidence: text mining, prediction, high-throughput screens or automatic expansion of pathway diagrams; not curated as such by hand

Text-mined or predicted regulation:
- Transcription factors without a cited paper, each regulates transcription of [this gene product]: A0A8I5ZMQ8, E2f4, Ets1, Fos, Spi1, Tfap2c, Zfp263 [PAZAR, DoRothEA confidence D]; Egr1 [JASPAR, PAZAR, ReMap, DoRothEA confidence B]; Maf, Snai2, Srebf2, Thap1, Zeb1 [ReMap, DoRothEA confidence D]; Rfx1 [HOCOMOCO, JASPAR, ReMap, DoRothEA confidence C]; Rfx2, Zbtb7a [HOCOMOCO, ReMap, DoRothEA confidence C]

Target: Baiap3
Identifier: F1LVS1